L-lysine biosynthesis via DAP pathway in Hypholoma sublateritium FD-334 SS-4

Class: Amino-acid biosynthesis. Proteins placed by automatic annotation (unreviewed entries).

Sub-pathway: (S)-tetrahydrodipicolinate from L-aspartate
Step 2 of 4: aspartate-semialdehyde dehydrogenase (EC 1.2.1.11). Genes: HYPSUDRAFT_50019 (A0A0D2N8Q3)
  L-aspartate 4-semialdehyde + phosphate + NADP(+) = 4-phospho-L-aspartate + NADPH + H(+) [RHEA:24284]
